Organism: Pseudomonas saudiphocaensis. Proteins placed by automatic annotation (unreviewed entries).

Member: phosphatidylglycerol--prolipoprotein diacylglyceryl transferase (EC 2.5.1.145). Genes: lgt (BN1079_02416, A0A078LV74)
  L-cysteinyl-[prolipoprotein] + a 1,2-diacyl-sn-glycero-3-phospho-(1'-sn-glycerol) = an S-1,2-diacyl-sn-glyceryl-L-cysteinyl-[prolipoprotein] + sn-glycerol 1-phosphate + H(+) [RHEA:56712]

Pathway: lipoprotein biosynthesis (diacylglyceryl transfer) (protein modification) in Pseudomonas saudiphocaensis.
